# RNA processing > organelle machinery > pre-mRNA splicing > plastidial RNA splicing > group-II intron splicing > basal splicing factor (RH3)

Organism: Actinidia chinensis
Source: MapMan bin assignment (PLAZA 5.0)

Genes assigned to this bin (2):
- Actinidia22841
- Actinidia17725

Identifier: 16.11.4.1.1.5
Parent bin: RNA processing > organelle machinery > pre-mRNA splicing > plastidial RNA splicing > group-II intron splicing
